5-phospho-alpha-D-ribose 1-diphosphate biosynthesis in Corynebacterium matruchotii ATCC 14266

Class: Metabolic intermediate biosynthesis. Proteins placed by automatic annotation (unreviewed entries).

Sub-pathway: 5-phospho-alpha-D-ribose 1-diphosphate from D-ribose 5-phosphate (route I)
Step 1 of 1: ribose-phosphate diphosphokinase (EC 2.7.6.1). Genes: prs (HMPREF0299_5567, E0DIQ3)
  D-ribose 5-phosphate + ATP = 5-phospho-alpha-D-ribose 1-diphosphate + AMP + H(+) [RHEA:15609]
